Xylan degradation in Lophium mytilinum

Class: Glycan degradation. Proteins placed by automatic annotation (unreviewed entries).

Other members. Genes: BU16DRAFT_1450 (A0A6A6RBW4)
